7-cyano-7-deazaguanine biosynthesis in Avibacterium volantium

Class: Purine metabolism. Proteins placed by automatic annotation (unreviewed entries).

Member: 6-carboxytetrahydropterin synthase (EC 4.1.2.50). Genes: queD (NCTC3438_01934, A0A447SST7)
  7,8-dihydroneopterin 3'-triphosphate + H2O = 6-carboxy-5,6,7,8-tetrahydropterin + triphosphate + acetaldehyde + 2 H(+) [RHEA:27966]
Member: 7-carboxy-7-deazaguanine synthase (EC 4.3.99.3). Genes: queE (NCTC3438_01933, A0A3S4KY50)
  6-carboxy-5,6,7,8-tetrahydropterin + H(+) = 7-carboxy-7-carbaguanine + NH4(+) [RHEA:27974]
Member: 7-cyano-7-deazaguanine synthase (EC 6.3.4.20). Genes: queC (NCTC3438_01935, A0A447SSU2)
  7-carboxy-7-carbaguanine + NH4(+) + 2 ATP = 7-cyano-7-carbaguanine + 2 AMP + 2 diphosphate + 2 H(+) [RHEA:27982]
